Organism: Aeromonas molluscorum 848. Proteins placed by automatic annotation (unreviewed entries).

Sub-pathway: IMP from 5-formamido-1-(5-phospho-D-ribosyl)imidazole-4-carboxamide
Step 1 of 1: IMP cyclohydrolase (EC 3.5.4.10); phosphoribosylaminoimidazolecarboxamide formyltransferase (EC 2.1.2.3). Genes: purH (G113_10157, R1F5W5)
  IMP + H2O = 5-formamido-1-(5-phospho-D-ribosyl)imidazole-4-carboxamide [RHEA:18445]
  (6R)-10-formyltetrahydrofolate + 5-amino-1-(5-phospho-beta-D-ribosyl)imidazole-4-carboxamide = 5-formamido-1-(5-phospho-D-ribosyl)imidazole-4-carboxamide + (6S)-5,6,7,8-tetrahydrofolate [RHEA:22192]

Sub-pathway: N(1)-(5-phospho-D-ribosyl)glycinamide from 5-phospho-alpha-D-ribose 1-diphosphate
Step 1 of 2: amidophosphoribosyltransferase (EC 2.4.2.14). Genes: purF (G113_14881, R1H784)
  5-phospho-beta-D-ribosylamine + L-glutamate + diphosphate = 5-phospho-alpha-D-ribose 1-diphosphate + L-glutamine + H2O [RHEA:14905]
Step 2 of 2: phosphoribosylamine--glycine ligase (EC 6.3.4.13). Genes: purD (G113_10152, R1F624)
  5-phospho-beta-D-ribosylamine + glycine + ATP = N(1)-(5-phospho-beta-D-ribosyl)glycinamide + ADP + phosphate + H(+) [RHEA:17453]

Sub-pathway: N(2)-formyl-N(1)-(5-phospho-D-ribosyl)glycinamide from N(1)-(5-phospho-D-ribosyl)glycinamide (10-formyl THF route)
Step 1 of 1: phosphoribosylglycinamide formyltransferase 1 (EC 2.1.2.2). Genes: purN (G113_04146, R1H774)
  N(1)-(5-phospho-beta-D-ribosyl)glycinamide + (6R)-10-formyltetrahydrofolate = N(2)-formyl-N(1)-(5-phospho-beta-D-ribosyl)glycinamide + (6S)-5,6,7,8-tetrahydrofolate + H(+) [RHEA:15053]

Sub-pathway: N(2)-formyl-N(1)-(5-phospho-D-ribosyl)glycinamide from N(1)-(5-phospho-D-ribosyl)glycinamide (formate route)
Step 1 of 1: phosphoribosylglycinamide formyltransferase 2 (EC 6.3.1.21). Genes: purT (G113_19301, R1GPA8)
  N(1)-(5-phospho-beta-D-ribosyl)glycinamide + formate + ATP = N(2)-formyl-N(1)-(5-phospho-beta-D-ribosyl)glycinamide + ADP + phosphate + H(+) [RHEA:24829]

Sub-pathway: 5-amino-1-(5-phospho-D-ribosyl)imidazole from N(2)-formyl-N(1)-(5-phospho-D-ribosyl)glycinamide
Step 1 of 2: phosphoribosylformylglycinamidine synthase (EC 6.3.5.3). Genes: G113_19406 (R1H4S0)
  N(2)-formyl-N(1)-(5-phospho-beta-D-ribosyl)glycinamide + L-glutamine + ATP + H2O = 2-formamido-N(1)-(5-O-phospho-beta-D-ribosyl)acetamidine + L-glutamate + ADP + phosphate + H(+) [RHEA:17129]
Step 2 of 2: phosphoribosylformylglycinamidine cyclo-ligase (EC 6.3.3.1). Genes: purM (G113_04141, R1GXV3)
  2-formamido-N(1)-(5-O-phospho-beta-D-ribosyl)acetamidine + ATP = 5-amino-1-(5-phospho-beta-D-ribosyl)imidazole + ADP + phosphate + H(+) [RHEA:23032]

Sub-pathway: 5-amino-1-(5-phospho-D-ribosyl)imidazole-4-carboxylate from 5-amino-1-(5-phospho-D-ribosyl)imidazole (N5-CAIR route)
Step 2 of 2: 5-(carboxyamino)imidazole ribonucleotide mutase (EC 5.4.99.18). Genes: purE (G113_03254, R1HDQ4)
  5-carboxyamino-1-(5-phospho-D-ribosyl)imidazole + H(+) = 5-amino-1-(5-phospho-D-ribosyl)imidazole-4-carboxylate [RHEA:13193]

Sub-pathway: 5-amino-1-(5-phospho-D-ribosyl)imidazole-4-carboxamide from 5-amino-1-(5-phospho-D-ribosyl)imidazole-4-carboxylate
Step 1 of 2: phosphoribosylaminoimidazolesuccinocarboxamide synthase (EC 6.3.2.6). Genes: purC (G113_02289, R1GYX4)
  5-amino-1-(5-phospho-D-ribosyl)imidazole-4-carboxylate + L-aspartate + ATP = (2S)-2-[5-amino-1-(5-phospho-beta-D-ribosyl)imidazole-4-carboxamido]succinate + ADP + phosphate + 2 H(+) [RHEA:22628]
Step 2 of 2: adenylosuccinate lyase (EC 4.3.2.2). Genes: G113_14210 (R1F3J2)
  N(6)-(1,2-dicarboxyethyl)-AMP = fumarate + AMP [RHEA:16853]
  (2S)-2-[5-amino-1-(5-phospho-beta-D-ribosyl)imidazole-4-carboxamido]succinate = 5-amino-1-(5-phospho-beta-D-ribosyl)imidazole-4-carboxamide + fumarate [RHEA:23920]

Sub-pathway: formate from 10-formyl-5,6,7,8-tetrahydrofolate
Step 1 of 1: formyltetrahydrofolate deformylase (EC 3.5.1.10). Genes: purU (G113_07043, R1H5L7)
  (6R)-10-formyltetrahydrofolate + H2O = (6S)-5,6,7,8-tetrahydrofolate + formate + H(+) [RHEA:19833]

Pathway: IMP biosynthesis via de novo pathway (purine metabolism) in Aeromonas molluscorum 848.
